Oxidative phosphorylation - Nocardia sp. CS682
KEGG pathway noz00190
Organism: Nocardia sp. CS682 (Prokaryotes > Bacteria > Actinomycetota > Nocardia)
Derived from the reference map by orthology, which does not show that the pathway is active here.
Class: Metabolism > Energy metabolism

Genes:
* DMB37_00930: NADH-quinone oxidoreductase subunit
* DMB37_00925: NADH-quinone oxidoreductase subunit
* DMB37_00920: NADH-quinone oxidoreductase subunit

Modules complete in this genome:
* Succinate dehydrogenase, prokaryotes (M00149)
* Cytochrome bc1 complex respiratory unit (M00151)
* Cytochrome c oxidase, prokaryotes (M00155)
* F-type ATPase, prokaryotes and chloroplasts (M00157)
